L-lysine biosynthesis via DAP pathway in Clostridium perfringens ATCC 13124

Class: Amino-acid biosynthesis. Proteins placed by automatic annotation (unreviewed entries).

Sub-pathway: (S)-tetrahydrodipicolinate from L-aspartate
Step 1 of 4: aspartate kinase (EC 2.7.2.4). Genes: CPF_1932 (A0A0H2YPJ6)
  L-aspartate + ATP = 4-phospho-L-aspartate + ADP [RHEA:23776]
Step 2 of 4: aspartate-semialdehyde dehydrogenase (EC 1.2.1.11). Genes: asd (CPF_2160, A0A0H2YR78)
  L-aspartate 4-semialdehyde + phosphate + NADP(+) = 4-phospho-L-aspartate + NADPH + H(+) [RHEA:24284]

Sub-pathway: DL-2,6-diaminopimelate from LL-2,6-diaminopimelate
Step 1 of 1: diaminopimelate epimerase (EC 5.1.1.7). Genes: dapF (CPF_2100, A0A0H2YQG3)
  (2S,6S)-2,6-diaminopimelate = meso-2,6-diaminopimelate [RHEA:15393]

Sub-pathway: L-lysine from DL-2,6-diaminopimelate
Step 1 of 1: diaminopimelate decarboxylase (EC 4.1.1.20). Genes: lysA (CPF_0576, A0A0H2YSM9)
  meso-2,6-diaminopimelate + H(+) = L-lysine + CO2 [RHEA:15101]
